One subsystem of AGORA2 Bacteroides thetaiotaomicron ERR1022413, a genome-scale metabolic model of Bacteroides thetaiotaomicron ERR1022413, version 2.01: 6 reactions and 36 genes.

1. b-galactosidase, EC 3.2.1.23
   Water + Lactose => D-Galactose + D-glucose  (cytosol)
   Genes: ERR1022413.contigs.RAST.CDS.2811 or ERR1022413.contigs.RAST.CDS.78 or ERR1022413.contigs.RAST.CDS.910 or ERR1022413.contigs.RAST.CDS.1592 or ERR1022413.contigs.RAST.CDS.315 or ERR1022413.contigs.RAST.CDS.1174 or ERR1022413.contigs.RAST.CDS.3132 or ERR1022413.contigs.RAST.CDS.664 or ERR1022413.contigs.RAST.CDS.3681 or ERR1022413.contigs.RAST.CDS.1754 or ERR1022413.contigs.RAST.CDS.3680 or ERR1022413.contigs.RAST.CDS.4001 or ERR1022413.contigs.RAST.CDS.1661 or ERR1022413.contigs.RAST.CDS.4823 or ERR1022413.contigs.RAST.CDS.2478 or ERR1022413.contigs.RAST.CDS.3551 or ERR1022413.contigs.RAST.CDS.2817 or ERR1022413.contigs.RAST.CDS.749 or ERR1022413.contigs.RAST.CDS.3676 or ERR1022413.contigs.RAST.CDS.3689 or ERR1022413.contigs.RAST.CDS.3600 or ERR1022413.contigs.RAST.CDS.2622 or ERR1022413.contigs.RAST.CDS.2339 or ERR1022413.contigs.RAST.CDS.2823 or ERR1022413.contigs.RAST.CDS.939 or ERR1022413.contigs.RAST.CDS.814 or ERR1022413.contigs.RAST.CDS.2812 or ERR1022413.contigs.RAST.CDS.2818 or ERR1022413.contigs.RAST.CDS.2624 or ERR1022413.contigs.RAST.CDS.5227 or ERR1022413.contigs.RAST.CDS.1602 or ERR1022413.contigs.RAST.CDS.2453 or ERR1022413.contigs.RAST.CDS.4583

2. Galactokinase, EC 2.7.1.6
   ATP + D-Galactose => ADP + D-galactopyranose 1-phosphate + proton  (cytosol)
   Genes: ERR1022413.contigs.RAST.CDS.187

3. UDPglucose-Hexose-1-Phosphate Uridylyltransferase, EC 2.7.7.12
   D-galactopyranose 1-phosphate + UDPglucose <=> D-Glucose 1-phosphate + UDP-D-galactose(2-)  (cytosol)

4. UTP-Glucose-1-Phosphate Uridylyltransferase, EC 2.7.7.9
   D-Glucose 1-phosphate + proton + UTP <=> Diphosphate + UDPglucose  (cytosol)

5. UDPglucose 4-Epimerase, EC 5.1.3.2
   UDPglucose <=> UDP-D-galactose(2-)  (cytosol)
   Genes: ERR1022413.contigs.RAST.CDS.3184 or ERR1022413.contigs.RAST.CDS.1229

6. Tagatose-bisphosphate aldolase, EC 4.1.2.40
   D-Tagatose 1,6-biphosphate <=> Dihydroxyacetone phosphate + Glyceraldehyde 3-phosphate  (cytosol)

Genes: ERR1022413.contigs.RAST.CDS.187, ERR1022413.contigs.RAST.CDS.2811, ERR1022413.contigs.RAST.CDS.78, ERR1022413.contigs.RAST.CDS.910, ERR1022413.contigs.RAST.CDS.1592, ERR1022413.contigs.RAST.CDS.315, ERR1022413.contigs.RAST.CDS.1174, ERR1022413.contigs.RAST.CDS.3132, ERR1022413.contigs.RAST.CDS.664, ERR1022413.contigs.RAST.CDS.3681, ERR1022413.contigs.RAST.CDS.1754, ERR1022413.contigs.RAST.CDS.3680, ERR1022413.contigs.RAST.CDS.4001, ERR1022413.contigs.RAST.CDS.1661, ERR1022413.contigs.RAST.CDS.4823, ERR1022413.contigs.RAST.CDS.2478, ERR1022413.contigs.RAST.CDS.3551, ERR1022413.contigs.RAST.CDS.2817, ERR1022413.contigs.RAST.CDS.749, ERR1022413.contigs.RAST.CDS.3676, ERR1022413.contigs.RAST.CDS.3689, ERR1022413.contigs.RAST.CDS.3600, ERR1022413.contigs.RAST.CDS.2622, ERR1022413.contigs.RAST.CDS.2339, ERR1022413.contigs.RAST.CDS.2823, ERR1022413.contigs.RAST.CDS.939, ERR1022413.contigs.RAST.CDS.814, ERR1022413.contigs.RAST.CDS.2812, ERR1022413.contigs.RAST.CDS.2818, ERR1022413.contigs.RAST.CDS.2624, ERR1022413.contigs.RAST.CDS.5227, ERR1022413.contigs.RAST.CDS.1602, ERR1022413.contigs.RAST.CDS.2453, ERR1022413.contigs.RAST.CDS.4583, ERR1022413.contigs.RAST.CDS.3184, ERR1022413.contigs.RAST.CDS.1229

Subsystem: Galactose metabolism